A KEGG organism pathway
Organism: Kushneria marisflavi (Prokaryotes > Bacteria > other Gammaproteobacteria > Kushneria)
The steps and any description are KEGG's general ones. This genome's genes are matched to them by orthology.

[Reactions]
L-Methionine => S-Adenosyl-L-methionine. Orthophosphate + Diphosphate + S-Adenosyl-L-methionine <=> ATP + L-Methionine + H2O (R00177, EC 2.5.1.6). Catalysed by S-adenosylmethionine synthetase: B9H00_10810.
cis-beta-D-Glucosyl-2-hydroxycinnamate => cis-2-Hydroxycinnamate. cis-beta-D-Glucosyl-2-hydroxycinnamate + H2O <=> cis-2-Hydroxycinnamate + D-Glucose (R04998, EC 3.2.1.21). Catalysed by beta-glucosidase: B9H00_10530, B9H00_07885, B9H00_07025.
3-Dehydroshikimate => 3,5-Dehydroshikimate. 3-Dehydroshikimate + NADP+ <=> 3,5-Dehydroshikimate + NADPH + H+ (R12885, EC 1.1.1.25). Catalysed by shikimate dehydrogenase: B9H00_04905.

Name of this pathway: Biosynthesis of various plant secondary metabolites - Kushneria marisflavi
KEGG pathway kma00999
Class: Metabolism > Biosynthesis of other secondary metabolites
